Organism: Faecalicatena orotica. Proteins placed by automatic annotation (unreviewed entries).

Sub-pathway: uracil from uridine (phosphorylase route)
Step 1 of 1: uridine phosphorylase (EC 2.4.2.3); pyrimidine-nucleoside phosphorylase (EC 2.4.2.2). Genes: A8806_107185 (A0A2Y9BH59)
  uridine + phosphate = alpha-D-ribose 1-phosphate + uracil [RHEA:24388]

Sub-pathway: UMP from uracil
Step 1 of 1: uracil phosphoribosyltransferase (EC 2.4.2.9). Genes: upp (A8806_116122, A0A2Y9BKE7)
  UMP + diphosphate = 5-phospho-alpha-D-ribose 1-diphosphate + uracil [RHEA:13017]

Pathway: UMP biosynthesis via salvage pathway (pyrimidine metabolism) in Faecalicatena orotica.
